# Zeatin biosynthesis - Salvia hispanica (chia)
KEGG pathway shis00908
Organism: Salvia hispanica (chia) (Eukaryotes > Plants > Eudicots > Mint family)
Projected from a reference pathway through KEGG orthologs, so not all of it need apply to this organism.
Class: Metabolism > Metabolism of terpenoids and polyketides

Reactions:
- Dimethylallyl diphosphate + tRNA => tRNA containing 6-isopentenyladenosine. Dimethylallyl diphosphate + tRNA adenine <=> Diphosphate + tRNA containing 6-isopentenyladenosine (R01122, EC 2.5.1.75). Catalysed by tRNA dimethylallyltransferase: IPT2 (125210673), IPT9 (125203418).
- UDP-glucose + cis-Zeatin => O-beta-D-Glucopyranosyl-cis-zeatin + UDP. UDP-glucose + cis-Zeatin <=> UDP + O-beta-D-Glucopyranosyl-cis-zeatin (R07260, EC 2.4.1.215). Catalysed by cis-zeatin O-glucosyltransferase: 125189125, 125189428, 125191202, 125204765, 125204928, 125215823, 125207559, 125207768, 125208114, 125208319, 125197883.
- Dimethylallyl diphosphate + AMP => N6-(delta2-Isopentenyl)-adenosine 5'-monophosphate. Dimethylallyl diphosphate + AMP <=> Diphosphate + N6-(delta2-Isopentenyl)-adenosine 5'-monophosphate (R04038, EC 2.5.1.27). Catalysed by adenylate dimethylallyltransferase (cytokinin synthase): 125191349, 125192818, 125208033, IPT3 (125218896), 125219452, 125219798.
- N6-(delta2-Isopentenyl)-adenosine 5'-monophosphate => trans-Zeatin riboside monophosphate. N6-(delta2-Isopentenyl)-adenosine 5'-monophosphate + [Reduced NADPH---hemoprotein reductase] + Oxygen <=> trans-Zeatin riboside monophosphate + [Oxidized NADPH---hemoprotein reductase] + H2O (R08055). Catalysed by cytokinin trans-hydroxylase: 125218647, 125212816.
- Dihydrozeatin + UDP-glucose => UDP + Dihydrozeatin-O-glucoside. Dihydrozeatin + UDP-glucose <=> Dihydrozeatin-O-glucoside + UDP (R08076, EC 2.4.1.-). Catalysed by UDP-glucosyltransferase 73C: 125207917, 125208791, 125202401, 125202527.
- N6-(Delta2-Isopentenyl)-adenine => 3-Methyl-2-butenal + Adenine. N6-(Delta2-Isopentenyl)-adenine + H2O + Acceptor <=> Adenine + 3-Methyl-2-butenal + Reduced acceptor (R05708, EC 1.5.99.12). Catalysed by cytokinin dehydrogenase: 125189293, 125189430, CKX7 (125215838), 125191846, 125216365, CKX1 (125205780), 125197211, 125197440, 125197472, 125222800.
- Dimethylallyl diphosphate + ATP => Isopentenyladenosine-5'-triphosphate. Dimethylallyl diphosphate + ATP <=> Isopentenyladenosine-5'-triphosphate + Diphosphate (R08051, EC 2.5.1.112). Catalysed by adenylate dimethylallyltransferase (cytokinin synthase): 125191349, 125192818, 125208033, IPT3, 125219452, 125219798.
- Isopentenyladenosine-5'-triphosphate => trans-Zeatin riboside triphosphate. Isopentenyladenosine-5'-triphosphate + [Reduced NADPH---hemoprotein reductase] + Oxygen <=> trans-Zeatin riboside triphosphate + [Oxidized NADPH---hemoprotein reductase] + H2O (R08053). Catalysed by cytokinin trans-hydroxylase: 125218647, 125212816.
- Isopentenyladenosine-5'-diphosphate => trans-Zeatin riboside diphosphate. Isopentenyladenosine-5'-diphosphate + [Reduced NADPH---hemoprotein reductase] + Oxygen <=> trans-Zeatin riboside diphosphate + [Oxidized NADPH---hemoprotein reductase] + H2O (R08054). Catalysed by cytokinin trans-hydroxylase: 125218647, 125212816.
- Dimethylallyl diphosphate + ADP => Isopentenyladenosine-5'-diphosphate. Dimethylallyl diphosphate + ADP <=> Isopentenyladenosine-5'-diphosphate + Diphosphate (R08052, EC 2.5.1.112). Catalysed by adenylate dimethylallyltransferase (cytokinin synthase): 125191349, 125192818, 125208033, IPT3, 125219452, 125219798.
